Type II secretion/Type IV pili in Rhodophyticola CCM32

Genome GCF_004751985.1 (Alphaproteobacteria); 1 of 27 orthologous groups present.

- PilF, Type IV pilus assembly pilotin PilF, contains TPR repeats (COG3063): E2K80_RS00340 (WP_135371701.1, 551 aa), E2K80_RS05170 (WP_135373398.1, 186 aa)
Not found in this genome: EpsS (COG6003), FimT (COG4970), GspC (COG3031), GspD (COG1450), GspE (COG2804), GspF (COG1459), GspL (COG4972), GspM (COG3166), GspN (COG6001), GspO (COG1989), GspO (COG2165), GspS (COG6002), ComE (COG4796), PulJ (COG4795), PilO (COG3167), FimV (COG3170), PilA (COG4969), PilE (COG4968), PilJ (COG6004), PilT (COG2805), PilV (COG4967), PilW (COG4966), PilX (COG4726), PilY1 (COG3419), PilX2 (COG6006), PilY2 (COG6005)
